One subsystem of Pitalicum (Penicillium-GEMs), a genome-scale metabolic model of Penicillium italicum: 3 reactions and 4 genes.
The model file names no subsystems; reactions are grouped by the subsystem or pathway that their identifiers have in BiGG, VMH, KEGG or MetaCyc, so a group may be only a fragment of its pathway.

- acetyl-CoA + butanoyl-CoA => 3-oxohexanoyl-CoA + CoA in the CCO-CYTOSOL. no name ENZRXN-19457, encoded by KGO72718.1 or KGO77683.1.
- NADH + H+ + 3-oxohexanoyl-CoA => NAD+ + (S)-3-hydroxyhexanoyl-CoA in the CCO-CYTOSOL. no name ENZRXN-19458, encoded by KGO68352.1.
- (S)-3-hydroxyhexanoyl-CoA => trans-hex-2-enoyl-CoA + H2O in the CCO-CYTOSOL. no name ENZRXN-19459, encoded by KGO76996.1.

Genes: KGO76996.1, KGO72718.1, KGO77683.1, KGO68352.1

Subsystem: pyruvate fermentation to hexanol (engineered)